Organism: Daucus carota
Source: MapMan bin assignment (PLAZA 5.0)

Genes assigned to this bin (1):
- DCAR_007481

MapMan bin: Amino acid metabolism > biosynthesis > glutamate family > glutamate-derived amino acids > arginine > argininosuccinate synthetase
Identifier: 4.1.1.1.2.3
Parent bin: Amino acid metabolism > biosynthesis > glutamate family > glutamate-derived amino acids > arginine
